A KEGG organism pathway
Organism: Brachyspira hampsonii (Prokaryotes > Bacteria > Spirochaetota > Brachyspira)
The steps and any description are KEGG's general ones. This genome's genes are matched to them by orthology.

[Reaction sequence 1]
(1) Acetyl-CoA <=> Acetyl phosphate. Acetyl-CoA + Orthophosphate <=> CoA + Acetyl phosphate (R00230, EC 2.3.1.8). Catalysed by phosphate acetyltransferase: BHAMNSH16_13645.
(2) Acetyl phosphate <=> Acetate. ATP + Acetate <=> ADP + Acetyl phosphate (R00315, EC 2.7.2.1). Catalysed by acetate kinase: BHAMNSH16_01725.

[Reaction sequence 2]
(1) (S)-Malate <=> Pyruvate + CO2. (S)-Malate + NADP+ <=> Pyruvate + CO2 + NADPH + H+ (R00216, EC 1.1.1.40). Catalysed by malate dehydrogenase (oxaloacetate-decarboxylating)(NADP+): BHAMNSH16_06305.
(2) Pyruvate <=> Phosphoenolpyruvate. ATP + Pyruvate + Orthophosphate <=> AMP + Phosphoenolpyruvate + Diphosphate (R00206, EC 2.7.9.1). Catalysed by pyruvate, orthophosphate dikinase: BHAMNSH16_10555.

[Further reactions]
- Pyruvate <=> Acetyl-CoA. 2 Reduced ferredoxin + Acetyl-CoA + CO2 + 2 H+ <=> 2 Oxidized ferredoxin + Pyruvate + CoA (R01196, EC 1.2.7.1, 1.2.7.11). Catalysed by pyruvate ferredoxin oxidoreductase alpha subunit: BHAMNSH16_08435; pyruvate ferredoxin oxidoreductase gamma subunit: BHAMNSH16_08440; 2-oxoglutarate/2-oxoacid ferredoxin oxidoreductase subunit alpha: BHAMNSH16_08375; 2-oxoglutarate/2-oxoacid ferredoxin oxidoreductase subunit beta: BHAMNSH16_08370.
- Phosphoenolpyruvate => Pyruvate. ATP + Pyruvate <=> ADP + Phosphoenolpyruvate (R00200, EC 2.7.1.40). Catalysed by pyruvate kinase: BHAMNSH16_12190.
- Acetyl phosphate => Acetate. Acetyl phosphate + H2O <=> Acetate + Orthophosphate (R00317, EC 3.6.1.7). Catalysed by acylphosphatase: BHAMNSH16_04590.
- Acetyl-CoA => Acetoacetyl-CoA. 2 Acetyl-CoA <=> CoA + Acetoacetyl-CoA (R00238, EC 2.3.1.9). Catalysed by acetyl-CoA C-acetyltransferase: BHAMNSH16_06945, BHAMNSH16_12645.
- Pyruvate => Oxaloacetate. ATP + Pyruvate + HCO3- <=> ADP + Orthophosphate + Oxaloacetate (R00344, EC 6.4.1.1). Catalysed by pyruvate carboxylase subunit B: BHAMNSH16_14010.
- Acetyl-CoA => alpha-Isopropylmalate. alpha-Isopropylmalate + CoA <=> Acetyl-CoA + 3-Methyl-2-oxobutanoic acid + H2O (R01213, EC 2.3.3.13). Catalysed by 2-isopropylmalate synthase: BHAMNSH16_03280.
- Phosphoenolpyruvate => Pyruvate. Nucleoside triphosphate + Pyruvate <=> NDP + Phosphoenolpyruvate (R02320, EC 2.7.1.40). Catalysed by pyruvate kinase: BHAMNSH16_12190.
- Oxaloacetate <=> Phosphoenolpyruvate. GTP + Oxaloacetate <=> GDP + Phosphoenolpyruvate + CO2 (R00431, EC 4.1.1.32). Catalysed by phosphoenolpyruvate carboxykinase (GTP): BHAMNSH16_03540.
- Oxaloacetate <=> Phosphoenolpyruvate. ITP + Oxaloacetate <=> IDP + Phosphoenolpyruvate + CO2 (R00726, EC 4.1.1.32). Catalysed by phosphoenolpyruvate carboxykinase (GTP): BHAMNSH16_03540.
- Oxaloacetate => Pyruvate. Oxaloacetate + 2 Sodium cation <=> Pyruvate + CO2 + 2 Sodium cation (R12212, EC 7.2.4.2). Catalysed by oxaloacetate decarboxylase (Na+ extruding) subunit gamma: BHAMNSH16_14005; carboxybiotin decarboxylase: BHAMNSH16_08780, BHAMNSH16_14015.
- (S)-Malate <=> Fumarate. (S)-Malate <=> Fumarate + H2O (R01082, EC 4.2.1.2). Catalysed by fumarate hydratase subunit alpha: BHAMNSH16_06145; fumarate hydratase subunit beta: BHAMNSH16_06140.
- (S)-Lactate <=> Pyruvate. (S)-Lactate + NAD+ <=> Pyruvate + NADH + H+ (R00703, EC 1.1.1.27). Catalysed by L-lactate dehydrogenase: BHAMNSH16_07000.
- Ethanol <=> Acetaldehyde. Ethanol + NADP+ <=> Acetaldehyde + NADPH + H+ (R00746, EC 1.1.1.2). Catalysed by alcohol dehydrogenase (NADP+): BHAMNSH16_04830, BHAMNSH16_06325.
- Acetaldehyde <=> Acetate. Acetaldehyde + NAD+ + H2O <=> Acetate + NADH + H+ (R00710, EC 1.2.1.3). Catalysed by aldehyde dehydrogenase (NAD+): BHAMNSH16_00475.
- (R)-S-Lactoylglutathione => (R)-Lactate. (R)-S-Lactoylglutathione + H2O <=> Glutathione + (R)-Lactate (R01736, EC 3.1.2.6). Catalysed by hydroxyacylglutathione hydrolase: BHAMNSH16_09835.
- (R)-S-Lactoylglutathione <=> Methylglyoxal. (R)-S-Lactoylglutathione <=> Glutathione + Methylglyoxal (R02530, EC 4.4.1.5). Catalysed by lactoylglutathione lyase: BHAMNSH16_04005.

[Other genes on the map]
- BHAMNSH16_07290: hydrolase [K29029; EC 5.3.2.2]

The pathway described above: Pyruvate metabolism - Brachyspira hampsonii
KEGG pathway bhp00620
Class: Metabolism > Carbohydrate metabolism

[Modules complete in this genome]
- Phosphate acetyltransferase-acetate kinase pathway, acetyl-CoA => acetate (M00579)
- CAM (Crassulacean acid metabolism), light (M00169)
